Organism: Rattus norvegicus (translated from human by orthology)

Regulation collected from pathway and interaction resources:
Cdk2 inhibits [this gene product] [HPRD, NetworKIN, PhosphoPoint, PhosphoSite, REACH, RLIMS-P, SIGNOR, Sparser, iPTMnet, phosphoELM; PMID 9710583, 10082583, 10942602, 17570479, 10764802, 21902831, 22179841, 25552934, 25751651, 26825227, 33117811]
Id1 (DNA-binding protein inhibitor ID-1) inhibits [this gene product] [BioGRID, Cui2007, HINT, HPRD, Lit-BM-17, NetPath, SIGNOR, SPIKE, Wang; PMID 18674781, 12145280, 15029197, 8380166, 9242638, 9528857, 20195544, 1922066]
Cdk1 (Cyclin-dependent kinase 1) inhibits [this gene product] [PhosphoSite, REACH, RLIMS-P, SIGNOR, Sparser, iPTMnet, phosphoELM; PMID 10082583, 10942602, 14749395, 9710583, 10764802, 17014844, 21902831]
Crebbp activates [this gene product] [HINT, HPRD, HPRD-phos, SIGNOR, SPIKE, Wang; PMID 10944526, 11463815, 12154097, 9001254, 2176177, 9238849, 16713569]
Tcf3 activates [this gene product] [BioGRID, DIP, HINT, HPRD, Lit-BM-17, SIGNOR; PMID 9184158, 10915743, 9050988, 9242638, 1649701, 9001211]
Ep300 activates [this gene product] [HINT, HPRD, HPRD-phos, SIGNOR, Wang; PMID 10944526, 12665587, 8621548, 9001254, 9862959]
Kat2b activates [this gene product] [HINT, HPRD, HPRD-phos, SIGNOR, SPIKE, Wang; PMID 10619020, 10944526, 12887892, 9659901, 17145710]
Hdac1 (Histone deacetylase 1) inhibits [this gene product] [BioGRID, HINT, HPRD, SIGNOR, SPIKE; PMID 20124407, 11285237, 11684023, 16713569]
Id2 (DNA-binding protein inhibitor ID-2) inhibits [this gene product] [BioGRID, Cui2007, HINT, HPRD, Lit-BM-17, NetPath, SIGNOR, SPIKE, Wang; PMID 21209940, 9242638, 1922066, 8380166]
A0A8I6A6S0 inhibits [this gene product] [BioGRID, HINT, HPRD, Lit-BM-17, PhosphoPoint, SIGNOR, phosphoELM; PMID 10601020, 10022835, 21902831]
Abl1 inhibits [this gene product] [REACH, SIGNOR, SPIKE, iPTMnet, phosphoELM; PMID 12415271, 26998525, 20841568]
Prkca inhibits [this gene product] [HPRD, NetworKIN, PhosphoPoint, PhosphoSite, SIGNOR, iPTMnet, phosphoELM; PMID 1335366, 11025438, 17570479]
Rb1 (Retinoblastoma-associated protein) activates [this gene product] [HINT, HPRD, SIGNOR; PMID 11285237, 8381715, 21902831]
A6HRK0 inhibits [this gene product] [Lit-BM-17, SIGNOR; PMID 15531760, 19319192]
A6JBF3 activates [this gene product] [HINT, HPRD, Lit-BM-17, SIGNOR; PMID 24860983, 9234731]
Hsp90aa1 (Heat shock protein HSP 90-alpha) activates [this gene product] [HPRD, SPIKE; PMID 1406681, 18266962]
Mef2a activates [this gene product] [Cui2007, HPRD, SIGNOR, Wang; PMID 8548800, 9418854]
Mef2c activates [this gene product] [BioGRID, HINT, Lit-BM-17, SIGNOR, Wang; PMID 9418854, 15743821]
Pbx1 activates [this gene product] [SIGNOR, SPIKE; PMID 15149596, 20195544]
Sirt2 inhibits [this gene product] [SIGNOR, SPIKE; PMID 12887892, 17145710]
A0A8I6A306 inhibits [this gene product] [SIGNOR; PMID 12887892]
A6J9I7 inhibits [this gene product] [SIGNOR; PMID 25815583]
A6JFL8 acts on [this gene product] [HPRD, Lit-BM-17, PhosphoPoint; PMID 9001211]
Cdk9 (Cyclin-dependent kinase 9) acts on [this gene product] [REACH, phosphoELM; PMID 32903585]
Chd2 activates [this gene product] [SIGNOR; PMID 29962935]
Ctnnb1 activates [this gene product] [SIGNOR; PMID 18316399]
Huwe1 (E3 ubiquitin-protein ligase HUWE1) inhibits [this gene product] [SIGNOR; PMID 22277673]
Kat5 activates [this gene product] [SIGNOR; PMID 21936881]
Map2k1 acts on [this gene product] [RLIMS-P, Sparser, iPTMnet; PMID 21454680]
Mapk12 (Mitogen-activated protein kinase 12) activates [this gene product] [PhosphoSite, SIGNOR, iPTMnet; PMID 20026657]
Mdfi inhibits [this gene product] [Lit-BM-17, SIGNOR; PMID 8797820]
Nr2f2 (COUP transcription factor 2) inhibits [this gene product] [HPRD, SIGNOR, SPIKE; PMID 9826778]
Phb2 (Prohibitin-2) inhibits [this gene product] [HPRD, Lit-BM-17, SIGNOR; PMID 15173318]
Ptgs2 (Prostaglandin G/H synthase 2) activates [this gene product] [SIGNOR; PMID 20219869]
Smad3 (SMAD family member 3) inhibits [this gene product] [HPRD, SIGNOR; PMID 11711431]
Smarcd3 activates [this gene product] [SIGNOR; PMID 22068056]
Tbx2 inhibits [this gene product] [SIGNOR; PMID 24470334]
Wwtr1 activates [this gene product] [SIGNOR; PMID 20466877]
Signalling regulators without a cited paper, each acts on [this gene product]: A0A8I5ZYM4, A6IFX6, A6K295, A6KIJ0, Cdk10, Cdk11b, Cdk12, Cdk16, Cdk18, Cdk20, Cdk5, Cdk7 [phosphoELM]; Prkcb, Prkcd, Prkce, Prkcg [HPRD, PhosphoSite, phosphoELM]
Signalling regulators without a cited paper, each activates [this gene product]: A0A8I6A2T9, A6JJR8, Akt1, Pcna [Wang]
Signalling regulators without a cited paper, each inhibits [this gene product]: Sfrp2 [Wang]
[this gene product] induces transcription of [this gene product] [ExTRI, NTNU.Curated; PMID 10805738, 11223032, 11751456, 11948187, 12802082, 1310896, 1321827, 1328872, 1581290, 18215268, 19723510, 19723804, 20004191, 20956306, 2167198, 22153073, 22242125, 22513369, 22814845, 23038733, 2560751, 7629148, 7664340, 8036150, 8119948, 8120060, 8621548, 9056669, 9804168]
Myog induces transcription of [this gene product] [ExTRI, NTNU.Curated; PMID 12578986, 14732408, 1718977, 20026657, 20978076, 22814845, 2560751, 7852366]
Pax3 induces transcription of [this gene product] [ExTRI, GEREDB, SIGNOR, TFactS; PMID 10529415, 11262400, 14732408, 18508329, 18854138, 20605921, 20978076]
A6IGC9 induces transcription of [this gene product] [ExTRI, GEREDB, NTNU.Curated; PMID 10101129, 12500905, 14724123, 14732408, 15367664, 20978076]
Jun (Transcription factor Jun) represses transcription of [this gene product] [ExTRI, GEREDB, NTNU.Curated; PMID 1310896, 1313772, 19723510, 2167198, 8120060, 8264634]
A6JIQ4 induces transcription of [this gene product] [ExTRI, GEREDB, NTNU.Curated, Pavlidis2021; PMID 17377068, 23406902, 8744946, 9658178]
Pax7 induces transcription of [this gene product] [GEREDB, SIGNOR, TFactS; PMID 15501225, 17548510, 18508329, 18854138]
Sp1 (Transcription factor Sp1) induces transcription of [this gene product] [ExTRI, TFactS; PMID 10082523, 1662816, 8120060]
B0BMU5 represses transcription of [this gene product] [ExTRI, NTNU.Curated, Pavlidis2021; PMID 21425413, 22153073]
Ctnnb1 induces transcription of [this gene product] [Pavlidis2021, TFactS; PMID 15031118, 18948405]
Foxo1 (Forkhead box protein O1) induces transcription of [this gene product] [ExTRI, GEREDB, NTNU.Curated; PMID 17717603, 17922034]
Notch1 (Neurogenic locus notch homolog protein 1) represses transcription of [this gene product] [TFactS; PMID 10066785, 12050162]
Pitx2 (Pituitary homeobox 2) induces transcription of [this gene product] [ExTRI, GEREDB, SIGNOR; PMID 20978076, 21035439]
A6HA99 represses transcription of [this gene product] [GOA; PMID 10652346]
A6K6Z2 induces transcription of [this gene product] [SIGNOR, TFactS; PMID 18854138]
Creb1 (Cyclic AMP-responsive element-binding protein 1) induces transcription of [this gene product] [SIGNOR; PMID 21902831]
Esr1 induces transcription of [this gene product] [ExTRI, NTNU.Curated; PMID 19723510]
Hes1 (Transcription factor HES-1) represses transcription of [this gene product] [SIGNOR; PMID 10066785]
Nfia induces transcription of [this gene product] [SIGNOR; PMID 32991581]
Nr2f2 (COUP transcription factor 2) induces transcription of [this gene product] [GEREDB, TFe, DoRothEA confidence A; PMID 7753622]
Tcf7l2 induces transcription of [this gene product] [TFactS; PMID 18948405]
Binding partners, no direction known: A0A8I6A803 [HPRD, SPIKE; PMID 9862959, 16713569]; A6IXY6 [HINT, HPRD; PMID 8576241, 8999959]; A6JIQ4 [HPRD, Lit-BM-17, SPIKE; PMID 8617811]; Bhlhe41 [HINT, HPRD; PMID 12657651, 17487425]; Id3 [Cui2007, HINT, HPRD, NetPath, SPIKE, Wang; PMID 8759016, 9242638, 10585876]; Id4 [CancerCellMap, Cui2007, HPRD, NetPath, Wang; PMID 11756408]; Jun [HINT, HPRD, SPIKE; PMID 1310896, 8380166, 16713569]; [this gene product] [DIP, HINT, HPRD; PMID 9184158, 8922385, 9001211, 9862959]; Psmd4 [Cui2007, HPRD, Lit-BM-17, NetPath, SPIKE, Wang; PMID 9235903]; Rxra [HPRD, SPIKE; PMID 9692544, 16713569]; Smad4 [HPRD, SPIKE; PMID 15231748]; Smad7 [HPRD, SPIKE; PMID 15231748]; Sp1 [HPRD, SPIKE; PMID 10082523, 16713569]

Target: Myod1
Identifier: F7F8D2